L-tryptophan biosynthesis in Aquibium carbonis

Class: Amino-acid biosynthesis. Proteins placed by automatic annotation (unreviewed entries).

Sub-pathway: L-tryptophan from chorismate
Step 1 of 5: anthranilate synthase (EC 4.1.3.27). Genes: EJC49_12240 (A0A429YXC6)
  chorismate + L-glutamine = anthranilate + pyruvate + L-glutamate + H(+) [RHEA:21732]
Step 2 of 5: anthranilate phosphoribosyltransferase (EC 2.4.2.18). Genes: trpD (EJC49_03715, A0A3S0AV42)
  N-(5-phospho-beta-D-ribosyl)anthranilate + diphosphate = 5-phospho-alpha-D-ribose 1-diphosphate + anthranilate [RHEA:11768]
Step 3 of 5: phosphoribosylanthranilate isomerase (EC 5.3.1.24). Genes: trpF (EJC49_00100, A0A429Z449)
  N-(5-phospho-beta-D-ribosyl)anthranilate = 1-(2-carboxyphenylamino)-1-deoxy-D-ribulose 5-phosphate [RHEA:21540]
Step 4 of 5: indole-3-glycerol-phosphate synthase (EC 4.1.1.48). Genes: trpC (EJC49_03720, A0A3R9ZU79)
  1-(2-carboxyphenylamino)-1-deoxy-D-ribulose 5-phosphate + H(+) = (1S,2R)-1-C-(indol-3-yl)glycerol 3-phosphate + CO2 + H2O [RHEA:23476]
Step 5 of 5: tryptophan synthase (EC 4.2.1.20). Genes: trpA (EJC49_00115, A0A3S0A460), trpB (EJC49_00105, A0A3S0AAP7)
  (1S,2R)-1-C-(indol-3-yl)glycerol 3-phosphate + L-serine = D-glyceraldehyde 3-phosphate + L-tryptophan + H2O [RHEA:10532]
